Pathway: Calcium signaling pathway - Capricornis sumatraensis (Sumatran serow)
KEGG pathway csum04020
Organism: Capricornis sumatraensis (Sumatran serow) (Eukaryotes > Animals > Mammals > Artiodactyla)
Genes are placed on KEGG's reference pathway by orthology. The organism may not use every step.
Class: Environmental Information Processing > Signal transduction

Ca2+ that enters the cell from the outside is a principal source of signal Ca2+. Entry of Ca2+ is driven by the presence of a large electrochemical gradient across the plasma membrane. Cells use this external source of signal Ca2+ by activating various entry channels with widely different properties. The voltage-operated channels (VOCs) are found in excitable cells and generate the rapid Ca2+ fluxes that control fast cellular processes. There are many other Ca2+-entry channels, such as the receptor-operated channels (ROCs), for example the NMDA (N-methyl-D-aspartate) receptors (NMDARs) that respond to glutamate. There also are second-messenger-operated channels (SMOCs) and store-operated channels (SOCs). The other principal source of Ca2+ for signalling is the internal stores that are located primarily in the endoplasmic/sarcoplasmic reticulum (ER/SR), in which inositol-1,4,5-trisphosphate receptors (IP3Rs) or ryanodine receptors (RYRs) regulate the release of Ca2+. The principal activator of these channels is Ca2+ itself and this process of Ca2+-induced Ca2+ release is central to the mechanism of Ca2+ signalling. Various second messengers or modulators also control the release of Ca2+. IP3, which is generated by pathways using different isoforms of phospholipase C (PLCbeta, delta, epsilon, gamma and zeta), regulates the IP3Rs. Cyclic ADP-ribose (cADPR) releases Ca2+ via RYRs. Nicotinic acid adenine dinucleotide phosphate (NAADP) may activate a distinct Ca2+ release mechanism on separate acidic Ca2+ stores. Ca2+ release via the NAADP-sensitive mechanism may also feedback onto either RYRs or IP3Rs. cADPR and NAADP are generated by CD38. This enzyme might be sensitive to the cellular metabolism, as ATP and NADH inhibit it. The influx of Ca2+ from the environment or release from internal stores causes a very rapid and dramatic increase in cytoplasmic calcium concentration, which has been widely exploited for signal transduction. Some proteins, such as troponin C (TnC) involved in muscle contraction, directly bind to and sense Ca2+. However, in other cases Ca2+ is sensed through intermediate calcium sensors such as calmodulin (CALM).

[Interactions and regulation (reference wiring, genes placed by orthology)]
* SLC8A3/SLC8A1/SLC8A2 is linked to Sodium cation and Calcium cation (relation type not given).
* Calcium cation is linked to PLCD4/PLCD3/PLCD1 and MCU (relation type not given).
* PLCD4/PLCD3/PLCD1 is linked to ITPR1/ITPR2/ITPR3 via D-myo-Inositol 1,4,5-trisphosphate.
* PLCD4/PLCD3/PLCD1 is linked to PRKCA/PRKCB/PRKCG via Diacylglycerol.
* ITPR1/ITPR2/ITPR3 is linked to Calcium cation (relation type not given).
* PRKCA/PRKCB/PRKCG is linked to Calcium cation (relation type not given).
* CHRM1 group (CHRM1, CHRM3, CHRM5, ADRB1, ADRB2, ADRB3, DRD1, HRH2, HTR4, HTR5A, HTR6, HTR7, ADORA2A, ADORA2B, DRD5, 138077137 [HTR5]) activates GNAS/GNAL/138091473 [GNAS].
* GNAS/GNAL/138091473 [GNAS] activates ADCY1 group (ADCY1, ADCY2, ADCY3, ADCY4, ADCY7, ADCY8, ADCY9).
* ADCY1 group is linked to PRKACB/PRKACA via 3',5'-Cyclic AMP.
* PRKACB/PRKACA inhibits PLN by phosphorylation.
* PLN inhibits ATP2A1/ATP2A3/ATP2A2.
* ATP2A1/ATP2A3/ATP2A2 is linked to Calcium cation (relation type not given).
* ATP2B3 group (ATP2B3, ATP2B1, ATP2B2, ATP2B4, 138090711 [ATP2B]) is linked to Calcium cation (relation type not given).
* STIM1/STIM2 activates ORAI2/138093941 [ORAI1].
* ORAI2/138093941 [ORAI1] is linked to Calcium cation (relation type not given).
* SLN/MRLN/ERLN inhibits ATP2A1/ATP2A3/ATP2A2.
* The complex of VDAC1/VDAC2/VDAC3 + PPIF + SLC25A6 group (SLC25A6, SLC25A5, SLC25A4, SLC25A31) is linked to Calcium cation (relation type not given).
* TNNC1/TNNC2 is linked to Calcium cation (relation type not given).
* CACNA1C group (CACNA1C, CACNA1D, CACNA1F, CACNA1S) is linked to Calcium cation (relation type not given).
* CACNA1C group activates RYR1/RYR2/RYR3.
* RYR1/RYR2/RYR3 is linked to Calcium cation (relation type not given).
* CACNA1A/CACNA1B/CACNA1E is linked to Calcium cation (relation type not given).
* CACNA1G/CACNA1H/CACNA1I is linked to Calcium cation (relation type not given).
* GRIN1 group (GRIN1, GRIN2A, GRIN2B, GRIN2C, GRIN2D, GRIN3A, GRIN3B, P2RX2, P2RX3, P2RX4, P2RX5, P2RX6, P2RX7, 138095305 [CHRNA7]) is linked to Calcium cation (relation type not given).
* HRC binds TRDN.
* HRC binds ATP2A1/ATP2A3/ATP2A2.
* PPP3CC group (PPP3CC, PPP3CA, PPP3CB, PPP3R1, PPP3R2) activates NFATC1 group (NFATC1, NFATC2, NFATC3, NFATC4) by dephosphorylation.
* TGFA group (TGFA, PDGFA, PDGFB, PDGFD, PDGFC, FGF1, FGF2, FGF8, FGF16, FGF7, FGF20, FGF6, FGF17, FGF5, FGF3, FGF4, FGF22, FGF9, FGF10, FGF18, FGF19, FGF21, FGF23, VEGFA, VEGFB, VEGFD, VEGFC, NGF, HGF, MST1, GDNF) activates EGFR group (EGFR, ERBB2, ERBB3, ERBB4, PDGFRA, PDGFRB, FGFR1, FGFR2, FGFR3, FGFR4, FLT1, FLT4, KDR, NTRK1, NTRK2, NTRK3, MET, MST1R, RET).
* EGFR group activates PLCG1/PLCG2.
* PLCG1/PLCG2 is linked to ITPR1/ITPR2/ITPR3 via D-myo-Inositol 1,4,5-trisphosphate.
* PLCG1/PLCG2 is linked to PRKCA/PRKCB/PRKCG via Diacylglycerol.
* F2R group (F2R, BDKRB1, BDKRB2, CHRM1, CHRM2, CHRM3, ADRA1A, ADRA1B, ADRA1D, HRH1, HTR2C, HTR2B, HTR2A, AGTR1, GRPR, CCKAR, CCKBR, CXCR4, EDNRA, NTSR1, TACR1, TACR2, TACR3, AVPR1A, AVPR1B, OXTR, LHCGR, PTGER1, PTGER3, PTGFR, TBXA2R, PTAFR, TRHR, LTB4R2, CYSLTR1, CYSLTR2, GRM1, GRM5, 138091202 [TRHR]) activates GNAQ/GNA11/GNA15.
* GNAQ/GNA11/GNA15 activates PLCB2 group (PLCB2, PLCB3, PLCB1, PLCB4).
* PLCB2 group is linked to ITPR1/ITPR2/ITPR3 via D-myo-Inositol 1,4,5-trisphosphate.
* PLCB2 group is linked to PRKCA/PRKCB/PRKCG via Diacylglycerol.
* PLCE1 is linked to ITPR1/ITPR2/ITPR3 via D-myo-Inositol 1,4,5-trisphosphate.
* PLCE1 is linked to PRKCA/PRKCB/PRKCG via Diacylglycerol.
* PLCE1 is linked to 3',5'-Cyclic AMP (relation type not given).
* PLCZ1 is linked to ITPR1/ITPR2/ITPR3 via D-myo-Inositol 1,4,5-trisphosphate.
* PLCZ1 is linked to PRKCA/PRKCB/PRKCG via Diacylglycerol.
* CASQ1/CASQ2 binds the complex of TRDN + ASPH + RYR1/RYR2/RYR3.
* PTK2B is linked to Calcium cation (relation type not given).
* CD38/138089306 [CD38] is linked to RYR1/RYR2/RYR3 via Cyclic ADP-ribose.
* CD38/138089306 [CD38] is linked to ATP and NADH (relation type not given).
* CD38/138089306 [CD38] is linked to TPCN1/TPCN2 via Nicotinic acid adenine dinucleotide phosphate.
* TPCN1/TPCN2 is linked to Calcium cation (relation type not given).
* SPHK1/SPHK2 is linked to Sphingosine 1-phosphate (relation type not given).
* 1-Phosphatidyl-1D-myo-inositol 3,5-bisphosphate is linked to TPCN1/TPCN2 and MCOLN1/MCOLN2 (relation type not given).
* MCOLN1/MCOLN2 is linked to Calcium cation (relation type not given).
* ITPKA/ITPKB/ITPKC is linked to Calcium cation (relation type not given).

[Genes]
* ASPH (138088224): aspartate beta-hydroxylase [K00476; EC 1.14.11.16]
* PHKG2 (138075283): phosphorylase kinase gamma subunit [K00871; EC 2.7.11.19]
* PHKG1 (138075666): phosphorylase kinase gamma subunit [K00871; EC 2.7.11.19]
* MYLK (138078011): myosin-light-chain kinase [K00907; EC 2.7.11.18]
* MYLK2 (138091719): myosin-light-chain kinase [K00907; EC 2.7.11.18]
* MYLK3 (138096192): myosin-light-chain kinase [K00907; EC 2.7.11.18]
* MYLK4 (138098014): myosin-light-chain kinase [K00907; EC 2.7.11.18]
* ITPKA (138073523): 1D-myo-inositol-triphosphate 3-kinase [K00911; EC 2.7.1.127]
* ITPKB (138090193): 1D-myo-inositol-triphosphate 3-kinase [K00911; EC 2.7.1.127]
* ITPKC (138096281): 1D-myo-inositol-triphosphate 3-kinase [K00911; EC 2.7.1.127]
* PLCG1 (138091662): phosphatidylinositol phospholipase C, gamma-1 [K01116; EC 3.1.4.11]
* CD38 (138082009): ADP-ribosyl cyclase 1 [K01242; EC 3.2.2.6, 2.4.99.20]
* 138089306: ADP-ribosyl cyclase 1 [K01242; EC 3.2.2.6, 2.4.99.20]
* NGF (138073435): (RefSeq) beta-nerve growth factor [K02582]
* PRKCA (138084383): classical protein kinase C alpha type [K02677; EC 2.7.11.13]
* NTRK1 (138071711): neurotrophic tyrosine kinase receptor type 1 [K03176; EC 2.7.10.1]
* F2R (138073001): coagulation factor II (thrombin) receptor [K03914]
* BDKRB1 (138095553): bradykinin receptor B1 [K03915]
* BDKRB2 (138095486): bradykinin receptor B2 [K03916]
* CHRM1 (138084233): muscarinic acetylcholine receptor M1 [K04129]
* CHRM2 (138080221): muscarinic acetylcholine receptor M2 [K04130]
* CHRM3 (138087524): muscarinic acetylcholine receptor M3 [K04131]
* CHRM5 (138074195): muscarinic acetylcholine receptor M5 [K04133]
* ADRA1A (138080969): adrenergic receptor alpha-1A [K04135]
* ADRA1B (138085786): adrenergic receptor alpha-1B [K04136]
* ADRA1D (138091615): adrenergic receptor alpha-1D [K04137]
* ADRB1 (138070463): adrenergic receptor beta-1 [K04141]
* ADRB2 (138086383): adrenergic receptor beta-2 [K04142]
* ADRB3 (138078438): adrenergic receptor beta-3 [K04143]
* DRD1 (138074062): dopamine receptor D1 [K04144]
* HRH1 (138086896): histamine receptor H1 [K04149]
* HRH2 (138095743): histamine receptor H2 [K04150]
* HTR2C (138071284): 5-hydroxytryptamine receptor 2 [K04157]
* HTR2B (138076921): 5-hydroxytryptamine receptor 2 [K04157]
* HTR2A (138089253): 5-hydroxytryptamine receptor 2 [K04157]
* HTR4 (138086330): 5-hydroxytryptamine receptor 4 [K04160]
* 138077137: 5-hydroxytryptamine receptor 5 [K04161]
* HTR5A (138079630): 5-hydroxytryptamine receptor 5 [K04161]
* HTR6 (138077184): 5-hydroxytryptamine receptor 6 [K04162]
* HTR7 (138070475): 5-hydroxytryptamine receptor 7 [K04163]
* AGTR1 (138073919): angiotensin II receptor type 1 [K04166]
* GRPR (138071431): gastrin-releasing peptide receptor [K04169]
* CXCR4 (138076045): C-X-C chemokine receptor type 4 [K04189]
* CCKAR (138082176): cholecystokinin A receptor [K04194]
* CCKBR (138093133): cholecystokinin B receptor [K04195]
* EDNRA (138093754): endothelin receptor type A [K04197]
* NTSR1 (138091909): neurotensin receptor 1 [K04211]
* TACR1 (138084002): tachykinin receptor 1 [K04222]
* TACR2 (138087617): tachykinin receptor 2 [K04223]
* TACR3 (138082076): tachykinin receptor 3 [K04224]
* AVPR1A (138079125): arginine vasopressin receptor 1A [K04226]
* AVPR1B (138090752): arginine vasopressin receptor 1B [K04227]
* OXTR (138087642): oxytocin receptor [K04229]
* LHCGR (138081103): lutropin-choriogonadotropic hormone receptor [K04248]
* PTGER1 (138086557): prostaglandin E receptor 1 [K04258]
* PTGER3 (138072622): prostaglandin E receptor 3 [K04260]
* PTGFR (138073991): prostaglandin F receptor [K04262]
* TBXA2R (138085919): thromboxane A2 receptor [K04264]
* ADORA2A (138093816): adenosine receptor A2a [K04266]
* ADORA2B (138083008): adenosine receptor A2b [K04267]
* PTAFR (138076532): platelet-activating factor receptor [K04279]
* TRHR (138088774): thyrotropin-releasing hormone receptor [K04282]
* 138091202: thyrotropin-releasing hormone receptor [K04282]
* LTB4R2 (138073138): leukotriene B4 receptor 2 [K04297]
* CYSLTR1 (138071399): cysteinyl leukotriene receptor 1 [K04322]
* CYSLTR2 (138088951): cysteinyl leukotriene receptor 2 [K04323]
* CACNA1A (138086152): voltage-dependent calcium channel P/Q type alpha-1A [K04344]
* PRKACB (138071678): protein kinase A [K04345; EC 2.7.11.11]
* PRKACA (138085928): protein kinase A [K04345; EC 2.7.11.11]
* PPP3CC (138080941): serine/threonine-protein phosphatase 2B catalytic subunit [K04348; EC 3.1.3.16]
* PPP3CA (138082209): serine/threonine-protein phosphatase 2B catalytic subunit [K04348; EC 3.1.3.16]
* PPP3CB (138087400): serine/threonine-protein phosphatase 2B catalytic subunit [K04348; EC 3.1.3.16]
* FGF8 (138070371): fibroblast growth factor [K04358]
* FGF16 (138071367): fibroblast growth factor [K04358]
* FGF7 (138074155): fibroblast growth factor [K04358]
* FGF20 (138079023): fibroblast growth factor [K04358]
* FGF6 (138079220): fibroblast growth factor [K04358]
* FGF17 (138081338): fibroblast growth factor [K04358]
* FGF5 (138082292): fibroblast growth factor [K04358]
* FGF3 (138082895): fibroblast growth factor [K04358]
* FGF4 (138084543): fibroblast growth factor [K04358]
* FGF22 (138085972): fibroblast growth factor [K04358]
* FGF9 (138089232): fibroblast growth factor [K04358]
* FGF10 (138094676): fibroblast growth factor [K04358]
* FGF18 (138094723): fibroblast growth factor [K04358]
* PDGFA (138076081): platelet-derived growth factor subunit A [K04359]
* NTRK2 (138080905): neurotrophic tyrosine kinase receptor type 2 [K04360; EC 2.7.10.1]
* EGFR (138087135): epidermal growth factor receptor [K04361; EC 2.7.10.1]
* FGFR1 (138079229): fibroblast growth factor receptor 1 [K04362; EC 2.7.10.1]
* PDGFRA (138082240): platelet-derived growth factor receptor alpha [K04363; EC 2.7.10.1]
* NFATC1 (138097415): nuclear factor of activated T-cells, cytoplasmic 1 [K04446]
* CAMK2B (138080013): calcium/calmodulin-dependent protein kinase (CaM kinase) II [K04515; EC 2.7.11.17]
* CAMK2D (138082126): calcium/calmodulin-dependent protein kinase (CaM kinase) II [K04515; EC 2.7.11.17]
* CAMK2A (138086372): calcium/calmodulin-dependent protein kinase (CaM kinase) II [K04515; EC 2.7.11.17]
* CAMK2G (138087431): calcium/calmodulin-dependent protein kinase (CaM kinase) II [K04515; EC 2.7.11.17]
* GRM1 (138089695): metabotropic glutamate receptor 1 [K04603]
* GRM5 (138084021): metabotropic glutamate receptor 5 [K04604]
* GNAS (138091471): guanine nucleotide-binding protein G(s) subunit alpha [K04632]
* 138091473: guanine nucleotide-binding protein G(s) subunit alpha [K04632]
* GNAL (138097513): guanine nucleotide-binding protein G(olf) subunit alpha [K04633]
* GNAQ (138080830): guanine nucleotide-binding protein G(q) subunit alpha [K04634]
* GNA11 (138086072): guanine nucleotide-binding protein subunit alpha-11 [K04635]
* GNA15 (138085725): guanine nucleotide-binding protein subunit alpha-15 [K04637]
* SPHK1 (138083933): sphingosine kinase [K04718; EC 2.7.1.91]
* SPHK2 (138095777): sphingosine kinase [K04718; EC 2.7.1.91]
* 138095305: nicotinic acetylcholine receptor alpha-7 [K04809]
* CACNA1B (138085189): voltage-dependent calcium channel N type alpha-1B [K04849]
* CACNA1C (138078794): voltage-dependent calcium channel L type alpha-1C [K04850]
* CACNA1D (138087199): voltage-dependent calcium channel L type alpha-1D [K04851]
* CACNA1E (138090373): voltage-dependent calcium channel R type alpha-1E [K04852]
* CACNA1F (138071510): voltage-dependent calcium channel L type alpha-1F [K04853]
* CACNA1G (138084001): voltage-dependent calcium channel T type alpha-1G [K04854]
* CACNA1H (138075401): voltage-dependent calcium channel T type alpha-1H [K04855]
* CACNA1I (138078114): voltage-dependent calcium channel T type alpha-1I [K04856]
* CACNA1S (138090121): voltage-dependent calcium channel L type alpha-1S [K04857]
* ITPR1 (138086972): inositol 1,4,5-triphosphate receptor type 1 [K04958]
* ITPR2 (138077868): inositol 1,4,5-triphosphate receptor type 2 [K04959]
* ITPR3 (138069408): inositol 1,4,5-triphosphate receptor type 3 [K04960]
* RYR1 (138097089): ryanodine receptor 1 [K04961]
* RYR2 (138087739): ryanodine receptor 2 [K04962]
* RYR3 (138096572): ryanodine receptor 3 [K04963]
* MCOLN1 (138085788): mucolipin 1 [K04992]
* MCOLN2 (138070306): mucolipin 2 [K04993]
* ERBB2 (138082889): receptor tyrosine-protein kinase erbB-2 [K05083; EC 2.7.10.1]
* ERBB3 (138078883): receptor tyrosine-protein kinase erbB-3 [K05084; EC 2.7.10.1]
* ERBB4 (138076328): receptor tyrosine-protein kinase erbB-4 [K05085; EC 2.7.10.1]
* PDGFRB (138085317): platelet-derived growth factor receptor beta [K05089; EC 2.7.10.1]
* FGFR2 (138070539): fibroblast growth factor receptor 2 [K05093; EC 2.7.10.1]
* FGFR3 (138081943): fibroblast growth factor receptor 3 [K05094; EC 2.7.10.1]
* FGFR4 (138085434): fibroblast growth factor receptor 4 [K05095; EC 2.7.10.1]
* FLT1 (138088996): FMS-like tyrosine kinase 1 [K05096; EC 2.7.10.1]
* FLT4 (138086435): FMS-like tyrosine kinase 4 [K05097; EC 2.7.10.1]
* KDR (138081713): kinase insert domain protein receptor [K05098; EC 2.7.10.1]
* MET (138079844): proto-oncogene tyrosine-protein kinase Met [K05099; EC 2.7.10.1]
* MST1R (138087214): macrophage-stimulating 1 receptor [K05100; EC 2.7.10.1]
* NTRK3 (138094833): neurotrophic tyrosine kinase, receptor type 3 [K05101; EC 2.7.10.1]
* RET (138087235): proto-oncogene tyrosine-protein kinase Ret [K05126; EC 2.7.10.1]
* GRIN1 (138093089): glutamate receptor ionotropic, NMDA 1 [K05208]
* GRIN2A (138075961): glutamate receptor ionotropic, NMDA 2A [K05209]
* GRIN2B (138078243): glutamate receptor ionotropic, NMDA 2B [K05210]
* GRIN2C (138084158): glutamate receptor ionotropic, NMDA 2C [K05211]
* GRIN2D (138096250): glutamate receptor ionotropic, NMDA 2D [K05212]
* GRIN3A (138081420): glutamate receptor ionotropic, NMDA 3A [K05213]
* GRIN3B (138086282): glutamate receptor ionotropic, NMDA 3B [K05214]
* P2RX2 (138093769): P2X purinoceptor 2 [K05216]
* P2RX3 (138092915): P2X purinoceptor 3 [K05217]
* P2RX4 (138093785): P2X purinoceptor 4 [K05218]
* P2RX5 (138083056): P2X purinoceptor 5 [K05219]
* P2RX7 (138094104): P2X purinoceptor 7 [K05220]
* P2RX6 (138093598): P2X purinoceptor 6 [K05221]
* VEGFA (138069266): vascular endothelial growth factor A [K05448]
* VEGFD (138071450): vascular endothelial growth factor C/D [K05449]
* VEGFC (138078289): vascular endothelial growth factor C/D [K05449]
* PDGFD (138092477): platelet derived growth factor C/D [K05450]
* PDGFC (138093887): platelet derived growth factor C/D [K05450]
* GDNF (138094620): glial cell derived neurotrophic factor [K05452]
* HGF (138080368): hepatocyte growth factor [K05460]
* DRD5 (138082364): dopamine receptor D5 [K05840]
* SLC8A3 (138073164): solute carrier family 8 (sodium/calcium exchanger) [K05849]
* SLC8A1 (138079298): solute carrier family 8 (sodium/calcium exchanger) [K05849]
* SLC8A2 (138096171): solute carrier family 8 (sodium/calcium exchanger) [K05849]
* ATP2B3 (138071238): P-type Ca2+ transporter type 2B [K05850; EC 7.2.2.10]
* ATP2B1 (138077786): P-type Ca2+ transporter type 2B [K05850; EC 7.2.2.10]
* ATP2B2 (138087237): P-type Ca2+ transporter type 2B [K05850; EC 7.2.2.10]
* ATP2B4 (138090686): P-type Ca2+ transporter type 2B [K05850; EC 7.2.2.10]
* 138090711: P-type Ca2+ transporter type 2B [K05850; EC 7.2.2.10]
* PLN (138089669): phospholamban [K05852]
* ATP2A1 (138076158): P-type Ca2+ transporter type 2A [K05853; EC 7.2.2.10]
* ATP2A3 (138084293): P-type Ca2+ transporter type 2A [K05853; EC 7.2.2.10]
* ATP2A2 (138093721): P-type Ca2+ transporter type 2A [K05853; EC 7.2.2.10]
* PLCD4 (138076431): phosphatidylinositol phospholipase C, delta [K05857; EC 3.1.4.11]
* PLCD3 (138083830): phosphatidylinositol phospholipase C, delta [K05857; EC 3.1.4.11]
* PLCD1 (138087114): phosphatidylinositol phospholipase C, delta [K05857; EC 3.1.4.11]
* PLCB2 (138074402): phosphatidylinositol phospholipase C, beta [K05858; EC 3.1.4.11]
* PLCB3 (138082666): phosphatidylinositol phospholipase C, beta [K05858; EC 3.1.4.11]
* PLCB1 (138091567): phosphatidylinositol phospholipase C, beta [K05858; EC 3.1.4.11]
* PLCB4 (138091774): phosphatidylinositol phospholipase C, beta [K05858; EC 3.1.4.11]
* PLCG2 (138096157): phosphatidylinositol phospholipase C, gamma-2 [K05859; EC 3.1.4.11]
* PLCE1 (138070343): phosphatidylinositol phospholipase C, epsilon [K05860; EC 3.1.4.11]
* PLCZ1 (138078965): phosphatidylinositol phospholipase C, zeta [K05861; EC 3.1.4.11]
* VDAC1 (138086414): voltage-dependent anion channel protein 1 [K05862]
* SLC25A6 (138070890): solute carrier family 25 (mitochondrial adenine nucleotide translocator), member 4/5/6/31 [K05863]
* SLC25A5 (138071042): solute carrier family 25 (mitochondrial adenine nucleotide translocator), member 4/5/6/31 [K05863]
* SLC25A4 (138077873): solute carrier family 25 (mitochondrial adenine nucleotide translocator), member 4/5/6/31 [K05863]
* SLC25A31 (138093933): solute carrier family 25 (mitochondrial adenine nucleotide translocator), member 4/5/6/31 [K05863]
* TNNC1 (138087497): troponin C, slow skeletal and cardiac muscles [K05865]
* CAMK4 (138086529): calcium/calmodulin-dependent protein kinase IV [K05869; EC 2.7.11.17]
* PTK2B (138081163): focal adhesion kinase 2 [K05871; EC 2.7.10.2]
* PPP3R1 (138078742): serine/threonine-protein phosphatase 2B regulatory subunit [K06268]
* PPP3R2 (138081554): serine/threonine-protein phosphatase 2B regulatory subunit [K06268]
* PHKA2 (138070881): phosphorylase kinase alpha/beta subunit [K07190]
* PHKA1 (138071555): phosphorylase kinase alpha/beta subunit [K07190]
* PHKB (138096731): phosphorylase kinase alpha/beta subunit [K07190]
* ADCY1 (138080288): adenylate cyclase 1 [K08041; EC 4.6.1.1]
* ADCY2 (138094475): adenylate cyclase 2 [K08042; EC 4.6.1.1]
* ADCY3 (138072909): adenylate cyclase 3 [K08043; EC 4.6.1.1]
* ADCY4 (138072361): adenylate cyclase 4 [K08044; EC 4.6.1.1]
* ADCY7 (138096291): adenylate cyclase 7 [K08047; EC 4.6.1.1]
* ADCY8 (138088430): adenylate cyclase 8 [K08048; EC 4.6.1.1]
* ADCY9 (138076827): adenylate cyclase 9 [K08049; EC 4.6.1.1]
* TGFA (138075431): transforming growth factor, alpha [K08774]
* CAMK1 (138087870): calcium/calmodulin-dependent protein kinase I [K08794; EC 2.7.11.17]
* CAMK1G (138090649): calcium/calmodulin-dependent protein kinase I [K08794; EC 2.7.11.17]
* CAMK1D (138091570): calcium/calmodulin-dependent protein kinase I [K08794; EC 2.7.11.17]
* PPIF (138087064): (RefSeq) peptidyl-prolyl cis-trans isomerase F, mitochondrial [K09565; EC 5.2.1.8]
* TNNC2 (138091200): troponin C, skeletal muscle [K12042]
* NOS1 (138093560): nitric-oxide synthase, brain [K13240; EC 1.14.13.39]
* NOS2 (138082743): nitric-oxide synthase, inducible [K13241; EC 1.14.13.39]
* NOS3 (138079957): nitric-oxide synthase, endothelial [K13242; EC 1.14.13.39]
* PDE1A (138075632): calcium/calmodulin-dependent 3',5'-cyclic nucleotide phosphodiesterase [K13755; EC 3.1.4.17]
* PDE1B (138077788): calcium/calmodulin-dependent 3',5'-cyclic nucleotide phosphodiesterase [K13755; EC 3.1.4.17]
* PDE1C (138079836): calcium/calmodulin-dependent 3',5'-cyclic nucleotide phosphodiesterase [K13755; EC 3.1.4.17]
* TPCN2 (138083117): two pore calcium channel protein 2 [K14077]
* VDAC2 (138087565): voltage-dependent anion channel protein 2 [K15040]
* VDAC3 (138077750): voltage-dependent anion channel protein 3 [K15041]
* 138093941: calcium release-activated calcium channel protein 1 [K16056]
* ORAI2 (138077092): calcium release-activated calcium channel protein 2 [K16057]
* STIM1 (138093090): stromal interaction molecule 1 [K16059]
* VEGFB (138084199): vascular endothelial growth factor B [K16858]
* TPCN1 (138093510): two pore calcium channel protein 1 [K16896]
* NFATC2 (138091209): nuclear factor of activated T-cells, cytoplasmic 2 [K17332]
* NFATC3 (138096022): nuclear factor of activated T-cells, cytoplasmic 3 [K17333]
* NFATC4 (138072719): nuclear factor of activated T-cells, cytoplasmic 4 [K17334]
* PDGFB (138078402): platelet-derived growth factor subunit B [K17386]
* STIM2 (138081772): stromal interaction molecule 2 [K18196]
* FGF1 (138086035): fibroblast growth factor 1 [K18496]
* FGF2 (138093753): fibroblast growth factor 2 [K18497]
* PRKCB (138077147): classical protein kinase C beta type [K19662; EC 2.7.11.13]
* PRKCG (138095850): classical protein kinase C gamma type [K19663; EC 2.7.11.13]
* MCU (138087233): calcium uniporter protein, mitochondrial [K20858]
* FGF23 (138079260): fibroblast growth factor 23 [K22428]
* FGF21 (138095769): fibroblast growth factor 21 [K22429]
* FGF19 (138082898): fibroblast growth factor 19 [K22603]
* SLN (138092333): sarcolipin [K22642]
* MRLN (138086931): myoregulin [K22643]
* MST1 (138086906): hepatocyte growth factor-like protein [K23441]
* CASQ2 (138073773): calsequestrin 2 [K23445]
* TRDN (138089958): triadin [K23449]
* HRC (138097054): sarcoplasmic reticulum histidine-rich calcium-binding protein [K23450]
* CASQ1 (138073391): calsequestrin 1 [K23468]
* ERLN (138082767): endoregulin [K26468]
